N(7)-methylguanine-tRNA biosynthesis in Metamycoplasma orale

Class: tRNA modification. Proteins placed by automatic annotation (unreviewed entries).

Member: tRNA (guanine(46)-N(7))-methyltransferase (EC 2.1.1.33). Genes: trmB (NCTC10112_00353, A0A448ZWK1)
  guanosine(46) in tRNA + S-adenosyl-L-methionine = N(7)-methylguanosine(46) in tRNA + S-adenosyl-L-homocysteine [RHEA:42708]
